holocarboxylase synthetase deficiency pathway
Chinchilla lanigera, Rat Genome Database Pathway Ontology annotations

The neonatal form of multiple carboxylase deficiency due to defects in holocarboxylase synthetase, the enzyme catalyzing the covalent attachment of biotin to biotin-dependent carboxylases.

Identifier: PW:0002255
Synonyms: Biotin-(propionyl-CoA-carboxylase) ligase deficiency pathway; multiple carboxylase deficiency (neonatal onset) pathway
Parent terms: is a multiple carboxylase deficiency pathway
Evidence codes: ISO sequence orthology

Genes annotated directly (3):
- Btd (biotinidase): ISO from SMPDB
- Hlcs (holocarboxylase synthetase): ISO from SMPDB
- Spcs1 (signal peptidase complex subunit 1): ISO from SMPDB
